ENSOARG00020019988
Organism: Ovis aries

Ligands in cell-cell communication lists:
ICAM1: listed by ConnectomeDB2025; inferred from the human pair; PMID 1683685
SIGLEC1: listed by ConnectomeDB2025; inferred from the human pair; PMID 11238599